Menaquinone biosynthesis in Bifidobacterium cuniculi

Class: Quinol/quinone metabolism. Proteins placed by automatic annotation (unreviewed entries).

Sub-pathway: menaquinol from 1,4-dihydroxy-2-naphthoate
Step 1 of 2: 1,4-dihydroxy-2-naphthoate polyprenyltransferase (EC 2.5.1.74). Genes: menA (BCUN_1576, A0A087AM09)
  an all-trans-polyprenyl diphosphate + 1,4-dihydroxy-2-naphthoate + H(+) = a 2-demethylmenaquinol + CO2 + diphosphate [RHEA:26478]
